One subsystem of Path2Models BMID000000141074, a genome-scale metabolic model of Ornithorhynchus anatinus: 6 reactions and 2 genes.
The model assigns no subsystems; reactions are grouped by the KEGG pathway of their KEGG reaction, so a group may be only a fragment of its pathway. Arrows are two-way because the pipeline did not curate directions.

1. L-leucine:NAD+ oxidoreductase (deaminating), EC 1.4.1.9
   H(+) + NADH(2-) + NH4(+) + 4-methyl-2-oxopentanoate <-> L-leucine zwitterion + H2O + NAD(+)  (intracellular)
   Genes: BCAT1 or 100086758

2. L-Leucine:2-oxoglutarate aminotransferase, EC 2.6.1.42, 2.6.1.6, 2.6.1.67
   4-methyl-2-oxopentanoate + L-glutamate <-> L-leucine zwitterion + 2-oxoglutarate  (intracellular)
   Genes: BCAT1 or 100086758

3. L-Valine:2-oxoglutarate aminotransferase, EC 2.6.1.42, 2.6.1.6
   3-methyl-2-oxobutanoate + L-glutamate <-> L-valine zwitterion + 2-oxoglutarate  (intracellular)
   Genes: BCAT1 or 100086758

4. L-Isoleucine:2-oxoglutarate aminotransferase, EC 2.6.1.42, 2.6.1.67
   2-oxoglutarate + L-isoleucine zwitterion <-> (S)-3-methyl-2-oxovalerate + L-glutamate  (intracellular)
   Genes: BCAT1 or 100086758

5. L-Valine:pyruvate aminotransferase, EC 2.6.1.66
   3-methyl-2-oxobutanoate + L-alanine zwitterion <-> L-valine zwitterion + pyruvate  (intracellular)
   Genes: BCAT1 or 100086758

6. L-Valine:NAD+ oxidoreductase(deaminating), EC 1.4.1.23, 1.4.1.9
   H(+) + NADH(2-) + NH4(+) + 3-methyl-2-oxobutanoate <-> L-valine zwitterion + H2O + NAD(+)  (intracellular)
   Genes: BCAT1 or 100086758

Genes: BCAT1, 100086758

Subsystem: Valine, leucine and isoleucine biosynthesis